Organism: Tripterygium wilfordii
Source: MapMan bin assignment (PLAZA 5.0)

CCT chaperonin complex (16):
TWI56G0512, TWI75G1734, TWI18G0594, TWI36G1689, TWI75G0864, TWI75G1086, TWI74G0032, TWI59G0197, TWI34G1951, TWI32G0619, TWI31G0144, TWI60G1222, TWI79G0605, TWI53G0964, TWI15G0649, TWI14G0716

Prefoldin co-chaperone complex (11):
TWI09G1034, TWI09G1519, TWI12G0612, TWI32G0019, TWI38G0351, TWI38G1166, TWI53G0398, TWI63G0490, TWI73G0086, TWI74G0522, TWI77G0364

Post-CCT pathway (11):
TWI09G0572, TWI14G0271, TWI14G0506, TWI14G1129, TWI18G0532, TWI32G0106, TWI34G1465, TWI59G0724, TWI77G0137, TWI77G1019, TWI81G0999

MapMan bin: Cytoskeleton organisation > actin and tubulin folding
Identifier: 20.3
Parent bin: Cytoskeleton organisation
Child terms with annotated genes: Cytoskeleton organisation > actin and tubulin folding > CCT chaperonin folding complex (16); Cytoskeleton organisation > actin and tubulin folding > Prefoldin co-chaperone complex (11); Cytoskeleton organisation > actin and tubulin folding > post-CCT Tubulin folding pathway (11)
